A KEGG organism pathway
Organism: Pseudomonas xanthosomatis (Prokaryotes > Bacteria > other Gammaproteobacteria > Pseudomonas)
Derived from the reference map by orthology, which does not show that the pathway is active here.

## Reaction sequence 1
Step 1: D-Fructose 6-phosphate <=> D-Mannose 6-phosphate. D-Mannose 6-phosphate <=> D-Fructose 6-phosphate (R00772, EC 5.3.1.8). Catalysed by mannose-1-phosphate guanylyltransferase / mannose-6-phosphate isomerase: KSS93_07735.
Step 2: D-Mannose 6-phosphate <=> D-Mannose 1-phosphate (R01818, EC 5.4.2.8). Catalysed by phosphomannomutase / phosphoglucomutase: KSS93_02560.
Step 3: D-Mannose 1-phosphate => GDP-mannose. GTP + D-Mannose 1-phosphate <=> Diphosphate + GDP-mannose (R00885, EC 2.7.7.13). Catalysed by mannose-1-phosphate guanylyltransferase / mannose-6-phosphate isomerase: KSS93_07735.

## Further reactions
- D-Fructose => D-Fructose 6-phosphate. ATP + D-Fructose <=> ADP + D-Fructose 6-phosphate (R00760, EC 2.7.1.4). Catalysed by fructokinase: KSS93_19400.
- D-Fructose 1,6-bisphosphate => D-Fructose 6-phosphate. D-Fructose 1,6-bisphosphate + H2O <=> D-Fructose 6-phosphate + Orthophosphate (R00762, EC 3.1.3.11). Catalysed by fructose-1,6-bisphosphatase I: KSS93_03895.
- D-Fructose 1,6-bisphosphate <=> D-Glyceraldehyde 3-phosphate. D-Fructose 1,6-bisphosphate <=> Glycerone phosphate + D-Glyceraldehyde 3-phosphate (R01068, EC 4.1.2.13). Catalysed by fructose-bisphosphate aldolase, class II: fba (KSS93_04305).
- D-Glyceraldehyde 3-phosphate <=> Glycerone phosphate (R01015, EC 5.3.1.1). Catalysed by triosephosphate isomerase (TIM): tpiA (KSS93_06930).
- D-Fructose 1-phosphate <=> Glycerone phosphate + D-Glyceraldehyde (R02568, EC 4.1.2.13). Catalysed by fructose-bisphosphate aldolase, class II: fba.
- D-Fructose 1-phosphate => D-Fructose 1,6-bisphosphate. ATP + D-Fructose 1-phosphate <=> ADP + D-Fructose 1,6-bisphosphate (R13203, EC 2.7.1.56). Catalysed by 1-phosphofructokinase: pfkB (KSS93_25210).
- D-Fructose => D-Fructose 1-phosphate. Protein N(pi)-phospho-L-histidine + D-Fructose <=> Protein histidine + D-Fructose 1-phosphate (R03232, EC 2.7.1.202). Catalysed by fructose PTS system EIIBC or EIIC component: KSS93_25205.
- GDP-mannose => GDP-D-mannuronate. GDP-mannose + H2O + 2 NAD+ <=> GDP-D-mannuronate + 2 NADH + 2 H+ (R00880, EC 1.1.1.132). Catalysed by GDP-mannose 6-dehydrogenase: KSS93_07790.
- GDP-D-mannuronate => (beta-D-Mannuronate)n. GDP-D-mannuronate + (beta-D-Mannuronate)n <=> (beta-D-Mannuronate)n + GDP (R08692, EC 2.4.1.33). Catalysed by mannuronan synthase: KSS93_07785; mannuronan synthase: KSS93_07780.
- (beta-D-Mannuronate)n <=> (Alginate)n (R08693, EC 5.1.3.37). Catalysed by mannuronan 5-epimerase: algG (KSS93_07765).
- (Alginate)n <=> Oligouronide with 4-deoxy-alpha-L-erythro-hex-4-enopyranuronosyl group (R03706, EC 4.2.2.3). Catalysed by poly(beta-D-mannuronate) lyase: KSS93_07755.
- L-Fuculose 1-phosphate => (S)-Lactaldehyde + Glycerone phosphate. L-Fuculose 1-phosphate <=> Glycerone phosphate + (S)-Lactaldehyde (R02262, EC 4.1.2.17). Catalysed by L-fuculose-phosphate aldolase: KSS93_17005.
- Mannitol <=> D-Fructose. Mannitol + NAD+ <=> D-Fructose + NADH + H+ (R00868, EC 1.1.1.67). Catalysed by mannitol 2-dehydrogenase: KSS93_19390.

The pathway described above: Fructose and mannose metabolism - Pseudomonas xanthosomatis
KEGG pathway pxa00051
Class: Metabolism > Carbohydrate metabolism

## Modules complete in this genome
- GDP-Man biosynthesis, Fru-6P => GDP-Man (M01000)
